FMN biosynthesis in Bhargavaea ginsengi

Class: Cofactor biosynthesis. Proteins placed by automatic annotation (unreviewed entries).

Sub-pathway: FMN from riboflavin (ATP route)
Step 1 of 1: riboflavin kinase (EC 2.7.1.26); FAD synthase (EC 2.7.7.2). Genes: SAMN04488127_0187 (A0A1H6SLH9)
  riboflavin + ATP = FMN + ADP + H(+) [RHEA:14357]
  FMN + ATP + H(+) = FAD + diphosphate [RHEA:17237]
